Pathway: Selenocompound metabolism - Aeromonas oralensis
KEGG pathway aoj00450
Organism: Aeromonas oralensis (Prokaryotes > Bacteria > other Gammaproteobacteria > Aeromonas)
Derived from the reference map by orthology, which does not show that the pathway is active here.
Only part of this genome's gene assignments is listed here.
Class: Metabolism > Metabolism of other amino acids

Reactions
- L-Selenocysteine => L-Alanine + Hydrogen selenide. L-Selenocysteine + Reduced acceptor <=> Hydrogen selenide + L-Alanine + Acceptor (R03599, EC 4.4.1.16). Catalysed by cysteine desulfurase / selenocysteine lyase: ACPDZI_22175.
- Hydrogen selenide => Selenophosphoric acid. ATP + Hydrogen selenide + H2O <=> AMP + Selenophosphoric acid + Orthophosphate (R03595, EC 2.7.9.3). Catalysed by selenide, water dikinase: selD (ACPDZI_10855).
- L-Seryl-tRNA(Sec) + Selenophosphoric acid => L-Selenocysteinyl-tRNA(Sec). L-Seryl-tRNA(Sec) + Selenophosphoric acid <=> L-Selenocysteinyl-tRNA(Sec) + Orthophosphate (R08219, EC 2.9.1.1). Catalysed by L-seryl-tRNA(Ser) seleniumtransferase: ACPDZI_20420.
- Selenate => Adenylyl selenate. ATP + Selenate <=> Diphosphate + Adenylyl selenate (R04929, EC 2.7.7.4). Catalysed by sulfate adenylyltransferase subunit 1: cysN (ACPDZI_18400); sulfate adenylyltransferase subunit 2: cysD (ACPDZI_18405).
- L-Selenocysteine => L-Selenocystathionine. O-Phosphorylhomoserine + L-Selenocysteine <=> L-Selenocystathionine + Orthophosphate (R04944, EC 2.5.1.48). Catalysed by cystathionine gamma-synthase: metB (ACPDZI_02310).
- Selenohomocysteine => L-Selenomethionine. Selenohomocysteine + 5-Methyltetrahydropteroyltri-L-glutamate <=> L-Selenomethionine + Tetrahydropteroyltri-L-glutamate (R09365, EC 2.1.1.14). Catalysed by 5-methyltetrahydropteroyltriglutamate--homocysteine methyltransferase: metE (ACPDZI_09875).
- L-Selenocysteine => L-Selenocystathionine. O-Succinyl-L-homoserine + L-Selenocysteine <=> L-Selenocystathionine + Succinate (R04946, EC 2.5.1.48). Catalysed by cystathionine gamma-synthase: metB.
- Selenate => Selenite. Selenite + H2O + Ferricytochrome c <=> Selenate + Ferrocytochrome c (R07229, EC 1.97.1.9). Catalysed by putative selenate reductase: ygfK (ACPDZI_10590); putative selenate reductase FAD-binding subunit: ygfM (ACPDZI_10600).
- Selenite => Hydrogen selenide. Hydrogen selenide + 3 NADP+ + 3 H2O <=> Selenite + 3 NADPH + 5 H+ (R03596, EC 1.8.1.9). Catalysed by thioredoxin reductase (NADPH): trxB (ACPDZI_09400).
- Methylselenic acid => Methaneselenol. 2 NADPH + 2 H+ + Methylselenic acid <=> 2 NADP+ + 2 H2O + Methaneselenol (R09372, EC 1.8.1.9). Catalysed by thioredoxin reductase (NADPH): trxB.
